Pentose phosphate pathway in unclassified Clostridiales 5 (metagenomic species pangenome msp_0597)
Subsystem of Gut microbiome atlas model msp_0597, a genome-scale metabolic model of unclassified Clostridiales 5 (metagenomic species pangenome msp_0597). It holds 14 reactions.
The model file names no subsystems; reactions are grouped by the subsystem or pathway that their identifiers have in BiGG, VMH, KEGG or MetaCyc, so a group may be only a fragment of its pathway.

reaction | equation | compartment | EC | gene rule | PMID
ATP:D-ribose 5-phosphotransferase | ATP + D-Ribose → ADP + ribose-5-phosphate | cytosol | 2.7.1.15 | - | -
ATP:D-ribose-5-phosphate pyrophosphotransferase | ATP + ribose-5-phosphate → AMP + PRPP | cytosol | 2.7.6.1 | - | -
D-Ribose-5-phosphate ketol-isomerase | ribose-5-phosphate ⇌ D-Ribulose5-phosphate | cytosol | 5.3.1.6 | - | -
D-Ribulose-5-phosphate 3-epimerase | D-Ribulose5-phosphate ⇌ D-Xylulose5-phosphate | cytosol | 5.1.3.1 | - | -
D-Ribose 1,5-phosphomutase | Ribose 1-phosphate ⇌ ribose-5-phosphate | cytosol | 5.4.2.2, 5.4.2.7 | - | -
beta-D-Glucose:NAD+ 1-oxoreductase | NAD + beta-D-Glucose ⇌ NADH + H+ + Gluconolactone | cytosol | 1.1.1.47 | - | -
beta-D-Glucose:NADP+ 1-oxoreductase | NADP + beta-D-Glucose ⇌ NADPH + H+ + Gluconolactone | cytosol | 1.1.1.47 | - | -
ATP:2-dehydro-3-deoxy-D-gluconate 6-phosphotransferase | ATP + 2-keto-3-deoxygluconate → ADP + 2-Keto-3-deoxy-6-phosphogluconate | cytosol | 2.7.1.45 | - | -
2-dehydro-3-deoxy-D-gluconate-6-phosphate | 2-Keto-3-deoxy-6-phosphogluconate ⇌ Pyruvate + Glyceraldehyde3-phosphate | cytosol | 4.1.2.14 | - | -
2-Deoxy-D-ribose-5-phosphate acetaldehyde-lyase | deoxyribose-5-phosphate ⇌ Acetaldehyde + Glyceraldehyde3-phosphate | cytosol | 4.1.2.4 | - | -
Sedoheptulose-7-phosphate:D-glyceraldehyde-3-phosphate | Glyceraldehyde3-phosphate + Sedoheptulose7-phosphate → ribose-5-phosphate + D-Xylulose5-phosphate | cytosol | 2.2.1.1 | - | -
6-Phospho-D-glucono-1,5-lactone lactonohydrolase | H2O + 6-phospho-D-glucono-1-5-lactone → H+ + 6-Phospho-D-gluconate | cytosol | 3.1.1.31 | - | -
2-Deoxy-D-ribose 1-phosphate 1,5-phosphomutase | deoxyribose-1-phosphate ⇌ deoxyribose-5-phosphate | cytosol | 5.4.2.7 | - | -
Deoxyribokinase | ADP + deoxyribose-5-phosphate ⇌ ATP + Thyminose | cytosol | 2.7.1.15 | - | -